# Multi-process regulation > phosphatidylinositol and inositol phosphate system > degradation > SAC phosphoinositide phosphatase activities > SAC-group-II  phosphoinositide 3-/4-phosphatase

Organism: Oryza brachyantha
Source: MapMan bin assignment (PLAZA 5.0)

Genes assigned to this bin (3):
- OB02G27900
- LOC102720088 (phosphoinositide phosphatase SAC7-like)
- LOC102707197 (phosphoinositide phosphatase SAC8)

Identifier: 27.5.2.7.2
Parent bin: Multi-process regulation > phosphatidylinositol and inositol phosphate system > degradation > SAC phosphoinositide phosphatase activities
